Regulon: Pavir.1KG435200 targets
Species: Panicum virgatum
Database: PlantRegMap

Genes with the motif in their promoter (1034):
Pavir.3KG483100, Pavir.9NG852700, Pavir.9NG579600, Pavir.2KG184700, Pavir.3NG004200, Pavir.J336000, Pavir.3KG305800, Pavir.J379100, Pavir.3KG055000, Pavir.9NG847400, Pavir.6KG294700, Pavir.8NG211400, Pavir.3KG433200, Pavir.5NG227600, Pavir.8NG128700, Pavir.5NG402700, Pavir.8NG173200, Pavir.9NG584300, Pavir.3NG043800, Pavir.9NG764800, Pavir.8KG384800, Pavir.1NG466400, Pavir.3NG241800, Pavir.8NG325200, Pavir.5NG259400,
Pavir.1KG556100, Pavir.9NG299300, Pavir.J293500, Pavir.9NG386000, Pavir.4NG083400, Pavir.6KG238600, Pavir.9NG084200, Pavir.1NG273200, Pavir.9KG412300, Pavir.9NG154700, Pavir.2NG193200, Pavir.3KG027800, Pavir.9KG417400, Pavir.4NG300300, Pavir.5NG577100, Pavir.8KG322200, Pavir.6NG303100, Pavir.5NG135000, Pavir.J203700, Pavir.4KG090000, Pavir.3KG443400, Pavir.9NG840600, Pavir.7KG327200, Pavir.9NG645100, Pavir.1NG391300,
Pavir.7NG025700, Pavir.6KG243500, Pavir.9NG487100, Pavir.4KG010700, Pavir.J409000, Pavir.3NG033000, Pavir.2NG591300, Pavir.9NG628500, Pavir.2KG068300, Pavir.4KG325900, Pavir.9KG423200, Pavir.5KG509000, Pavir.4KG232000, Pavir.4NG074100, Pavir.2NG350200, Pavir.9KG587600, Pavir.9KG256100, Pavir.9NG448400, Pavir.J672200, Pavir.8KG221000, Pavir.J129900, Pavir.1KG272100, Pavir.3KG314100, Pavir.9KG293800, Pavir.9KG334100,
Pavir.7KG189500, Pavir.J583600, Pavir.J342600, Pavir.J239700, Pavir.5NG348000, Pavir.1NG448400, Pavir.9NG546400, Pavir.9NG042900, Pavir.7KG054300, Pavir.9NG573900, Pavir.6NG346800, Pavir.1NG222100, Pavir.5KG489600, Pavir.9NG179500, Pavir.7NG324200, Pavir.5NG315300, Pavir.3NG031200, Pavir.1NG491300, Pavir.6NG076900, Pavir.9NG270000, Pavir.7KG188100, Pavir.4KG372300, Pavir.9NG171100, Pavir.J021300, Pavir.3NG325700,
Pavir.3KG530900, Pavir.1KG298200, Pavir.3NG101600, Pavir.1NG351600, Pavir.1NG251000, Pavir.2NG511400, Pavir.J495100, Pavir.8NG208300, Pavir.7KG245000, Pavir.5NG122200, Pavir.6NG182600, Pavir.5NG518100, Pavir.2KG212700, Pavir.9NG591800, Pavir.8KG193500, Pavir.6NG103900, Pavir.2NG518800, Pavir.1KG445200, Pavir.4KG382000, Pavir.5KG521800, Pavir.4NG121700, Pavir.2NG076200, Pavir.5NG017200, Pavir.1NG534800, Pavir.4KG273900,
Pavir.7NG165200, Pavir.2KG494400, Pavir.J151400, Pavir.6KG159600, Pavir.9KG504500, Pavir.2KG422200, Pavir.4NG184300, Pavir.2KG332500, Pavir.1KG110500, Pavir.2KG401200, Pavir.9KG643000, Pavir.1NG356500, Pavir.1KG038300, Pavir.9KG421300, Pavir.6NG095500, Pavir.4NG074500, Pavir.1NG239800, Pavir.6NG264300, Pavir.6KG154500, Pavir.1NG356900, Pavir.1NG373500, Pavir.7NG284500, Pavir.3NG094300, Pavir.2KG231100, Pavir.7KG023500,
Pavir.5NG434000, Pavir.6KG173100, Pavir.6KG177400, Pavir.5KG593800, Pavir.3NG038200, Pavir.6KG217900, Pavir.4KG184700, Pavir.4KG396600, Pavir.J033400, Pavir.6KG280400, Pavir.8KG280700, Pavir.9NG530400, Pavir.5KG029200, Pavir.9NG115200, Pavir.9KG177500, Pavir.9KG093900, Pavir.J546900, Pavir.5NG087600, Pavir.J655600, Pavir.5NG013600, Pavir.5NG177500, Pavir.5NG531700, Pavir.7KG110500, Pavir.1NG341900, Pavir.7KG294800,
Pavir.9NG124000, Pavir.5KG128000, Pavir.8NG090600, Pavir.7KG408900, Pavir.9NG031100, Pavir.3KG073800, Pavir.J444300, Pavir.8KG347300, Pavir.4KG031400, Pavir.7NG300800, Pavir.1KG366800, Pavir.1NG344500, Pavir.6KG141300, Pavir.5NG308300, Pavir.5NG558100, Pavir.4KG015000, Pavir.4KG372400, Pavir.5KG677600, Pavir.9NG211300, Pavir.9KG377500, Pavir.9KG045300, Pavir.7KG244800, Pavir.1KG140800, Pavir.2KG505000, Pavir.7NG238300,
Pavir.5NG445800, Pavir.9KG264000, Pavir.9NG653800, Pavir.7KG215900, Pavir.3NG050800, Pavir.2NG348200, Pavir.2KG313000, Pavir.9NG509800, Pavir.1NG536200, Pavir.J344500, Pavir.3KG051800, Pavir.6KG014800, Pavir.3KG081300, Pavir.3NG076100, Pavir.2NG134700, Pavir.3NG048000, Pavir.4NG288700, Pavir.2NG589000, Pavir.9KG528300, Pavir.8KG117200, Pavir.7NG404400, Pavir.5NG196600, Pavir.5NG446400, Pavir.1NG102800, Pavir.J403700,
Pavir.5KG148700, Pavir.2KG055100, Pavir.3KG354400, Pavir.1KG220700, Pavir.9NG807300, Pavir.3NG058600, Pavir.7KG308900, Pavir.J532800, Pavir.7NG438400, Pavir.6NG143700, Pavir.7KG068500, Pavir.9KG520000, Pavir.1KG473600, Pavir.9NG566900, Pavir.7KG326600, Pavir.1KG158700, Pavir.7NG316800, Pavir.8NG333300, Pavir.1NG129600, Pavir.9NG150200, Pavir.7NG041200, Pavir.5NG393000, Pavir.1KG130200, Pavir.3KG511200, Pavir.5KG157500,
Pavir.7NG351600, Pavir.8KG072800, Pavir.9KG406000, Pavir.9KG317200, Pavir.6NG219300, Pavir.5KG566000, Pavir.8KG244300, Pavir.6NG124800, Pavir.5KG492100, Pavir.4KG059100, Pavir.4KG327900, Pavir.9NG183800, Pavir.1NG451600, Pavir.3KG310900, Pavir.8KG322700, Pavir.6NG058700, Pavir.J572100, Pavir.7NG095800, Pavir.8KG057800, Pavir.3NG054800, Pavir.9KG123000, Pavir.1NG150000, Pavir.2NG432000, Pavir.5KG586400, Pavir.9KG443600,
Pavir.9KG494200, Pavir.7NG151300, Pavir.9KG225200, Pavir.8NG095300, Pavir.7KG410800, Pavir.4NG065100, Pavir.8NG249100, Pavir.2KG309900, Pavir.3KG009600, Pavir.4KG021200, Pavir.J455200, Pavir.2KG365300, Pavir.9KG403100, Pavir.2NG220100, Pavir.J335900, Pavir.8NG109900, Pavir.5NG457700, Pavir.5KG492400, Pavir.3KG549700, Pavir.5KG281300, Pavir.3NG107100, Pavir.1NG050000, Pavir.4NG176500, Pavir.9NG104100, Pavir.3NG018700,
Pavir.7KG247600, Pavir.7NG296700, Pavir.1NG339700, Pavir.2KG033200, Pavir.8NG025100, Pavir.1NG112300, Pavir.J755500, Pavir.9NG822300, Pavir.9NG463200, Pavir.7NG438300, Pavir.5NG519900, Pavir.J166900, Pavir.9KG645900, Pavir.3KG445300, Pavir.2KG334500, Pavir.7KG369000, Pavir.3KG455400, Pavir.8NG302800, Pavir.5KG010100, Pavir.1NG461800, Pavir.5KG614500, Pavir.1NG522300, Pavir.6KG137500, Pavir.2NG645500, Pavir.J612200,
Pavir.J422400, Pavir.4NG248800, Pavir.7KG323200, Pavir.1KG271400, Pavir.9NG359700, Pavir.9KG090100, Pavir.J479200, Pavir.J616300, Pavir.9KG061000, Pavir.1KG152600, Pavir.5NG510200, Pavir.9NG502000, Pavir.1NG389600, Pavir.4NG110300, Pavir.9NG595100, Pavir.5KG548200, Pavir.6KG065300, Pavir.3NG014800, Pavir.2NG317100, Pavir.6NG040900, Pavir.9NG289500, Pavir.9KG055600, Pavir.2NG369000, Pavir.2KG499500, Pavir.6NG332800,
Pavir.9KG398600, Pavir.3NG039800, Pavir.5KG020200, Pavir.6KG402700, Pavir.4NG042400, Pavir.9KG473300, Pavir.1KG163900, Pavir.7KG259600, Pavir.5KG753800, Pavir.6NG154400, Pavir.5KG464300, Pavir.1NG186400, Pavir.3NG101000, Pavir.6NG215800, Pavir.9NG478700, Pavir.9KG406100, Pavir.5KG443100, Pavir.5KG461200, Pavir.9NG829600, Pavir.6KG412000, Pavir.1KG415600, Pavir.1KG403100, Pavir.8KG097500, Pavir.9NG843900, Pavir.2NG196900,
Pavir.2KG002600, Pavir.5NG309600, Pavir.8KG211300, Pavir.2KG524700, Pavir.2KG434500, Pavir.2KG538700, Pavir.2NG516900, Pavir.1NG043000, Pavir.5KG086500, Pavir.3KG184900, Pavir.5NG326100, Pavir.5KG249400, Pavir.7KG136900, Pavir.7NG416600, Pavir.5NG502400, Pavir.6KG029500, Pavir.5KG213000, Pavir.3KG468100, Pavir.2KG311900, Pavir.9NG190900, Pavir.J724500, Pavir.2KG590200, Pavir.8NG201100, Pavir.2NG490600, Pavir.J576400,
Pavir.5KG749900, Pavir.9NG803900, Pavir.2KG018400, Pavir.8KG349600, Pavir.9NG708000, Pavir.2NG425200, Pavir.5NG198100, Pavir.8NG189200, Pavir.9NG708100, Pavir.5NG568100, Pavir.9KG591100, Pavir.2NG158700, Pavir.2NG389700, Pavir.3KG262800, Pavir.7NG327000, Pavir.9KG470800, Pavir.4KG340800, Pavir.J608400, Pavir.6KG046100, Pavir.3KG292100, Pavir.5KG580400, Pavir.2NG185700, Pavir.7NG220700, Pavir.2NG469600, Pavir.5NG027900,
Pavir.9KG005200, Pavir.6NG242600, Pavir.9KG648700, Pavir.2NG397200, Pavir.7NG266200, Pavir.1KG145600, Pavir.5NG147000, Pavir.6KG272700, Pavir.J553900, Pavir.4KG084500, Pavir.1NG034900, Pavir.8KG278100, Pavir.2NG163500, Pavir.8KG340900, Pavir.9NG059200, Pavir.3KG260500, Pavir.4NG332800, Pavir.9KG467700, Pavir.6NG329000, Pavir.7KG031300, Pavir.8NG311400, Pavir.9KG452200, Pavir.6KG364500, Pavir.9NG037800, Pavir.7KG223900,
Pavir.4KG225100, Pavir.9NG491500, Pavir.2NG603700, Pavir.6NG200600, Pavir.9KG119200, Pavir.3KG182200, Pavir.2KG371900, Pavir.9NG105900, Pavir.4NG128900, Pavir.5KG063300, Pavir.8KG021000, Pavir.8NG103800, Pavir.2KG090400, Pavir.4NG153800, Pavir.9NG550100, Pavir.2KG518600, Pavir.4KG410700, Pavir.9NG512000, Pavir.6KG236300, Pavir.8KG212700, Pavir.5NG152900, Pavir.1NG522200, Pavir.J034600, Pavir.7NG102000, Pavir.9NG234800,
Pavir.9KG223900, Pavir.5NG232700, Pavir.9KG535500, Pavir.7KG069000, Pavir.1KG129200, Pavir.1KG530700, Pavir.8KG039000, Pavir.3KG157100, Pavir.5KG228300, Pavir.J437500, Pavir.1NG434900, Pavir.J182200, Pavir.1NG383500, Pavir.9KG115800, Pavir.8NG087000, Pavir.1NG038000, Pavir.6KG148300, Pavir.7NG416700, Pavir.6NG276900, Pavir.J092400, Pavir.9KG648500, Pavir.6KG386800, Pavir.9KG020700, Pavir.6KG010000, Pavir.1KG017700,
Pavir.3KG458600, Pavir.1KG340100, Pavir.1NG472300, Pavir.2KG205100, Pavir.9NG137200, Pavir.1KG201500, Pavir.7NG213700, Pavir.5NG184200, Pavir.1NG373900, Pavir.9NG737400, Pavir.7KG053400, Pavir.6NG232200, Pavir.6NG332700, Pavir.2NG484500, Pavir.5NG262700, Pavir.5NG512000, Pavir.6KG364600, Pavir.6NG245800, Pavir.J163600, Pavir.J721300, Pavir.9NG640700, Pavir.5NG349900, Pavir.J033300, Pavir.5NG316200, Pavir.4KG043100,
Pavir.1NG059800, Pavir.1KG499400, Pavir.6NG251200, Pavir.5NG647400, Pavir.J120100, Pavir.1NG106000, Pavir.1KG034700, Pavir.3KG077500, Pavir.8KG070800, Pavir.4NG119700, Pavir.4NG081300, Pavir.2KG107000, Pavir.4KG097800, Pavir.7NG216500, Pavir.4NG312700, Pavir.9NG652500, Pavir.9NG748400, Pavir.9KG176100, Pavir.2NG602200, Pavir.J195500, Pavir.9KG555800, Pavir.J072900, Pavir.9NG566200, Pavir.9NG272700, Pavir.3KG420000,
Pavir.7KG362800, Pavir.1KG323500, Pavir.2NG159300, Pavir.8NG333400, Pavir.6KG069400, Pavir.1KG034800, Pavir.9NG100200, Pavir.1NG313900, Pavir.9KG192700, Pavir.1KG407500, Pavir.5KG769800, Pavir.6NG044100, Pavir.2NG263800, Pavir.3KG389200, Pavir.2KG177000, Pavir.8KG005000, Pavir.7NG288500, Pavir.9NG147600, Pavir.9NG665500, Pavir.6NG301700, Pavir.1NG495000, Pavir.9NG157200, Pavir.3KG188500, Pavir.7KG121300, Pavir.2NG095900,
Pavir.J126200, Pavir.8NG291600, Pavir.2NG562100, Pavir.9NG099800, Pavir.2KG451700, Pavir.7KG041100, Pavir.J180300, Pavir.4KG165800, Pavir.9KG409200, Pavir.5NG129400, Pavir.J367600, Pavir.6KG415600, Pavir.4NG262300, Pavir.4KG040700, Pavir.7NG044900, Pavir.6KG029600, Pavir.9NG801000, Pavir.J724600, Pavir.6NG119000, Pavir.5NG528200, Pavir.9NG560000, Pavir.7KG036800, Pavir.9NG612900, Pavir.7NG174100, Pavir.1KG164000,
Pavir.2KG115200, Pavir.2KG010600, Pavir.9NG222200, Pavir.5KG413500, Pavir.5NG336400, Pavir.5KG376400, Pavir.5NG070800, Pavir.9KG419000, Pavir.5NG331200, Pavir.5KG006600, Pavir.4NG057100, Pavir.4KG001300, Pavir.4NG287200, Pavir.7KG316700, Pavir.2KG245900, Pavir.1KG398800, Pavir.2KG385700, Pavir.5NG529700, Pavir.6KG201900, Pavir.5KG121000, Pavir.2KG266600, Pavir.8NG002300, Pavir.9KG313900, Pavir.1NG047700, Pavir.5NG283700,
Pavir.6KG002800, Pavir.1NG164900, Pavir.3NG083600, Pavir.5KG224900, Pavir.5KG155100, Pavir.J586700, Pavir.9NG180100, Pavir.3KG201800, Pavir.9NG584500, Pavir.9KG389800, Pavir.1NG056000, Pavir.4NG322300, Pavir.9NG531500, Pavir.2NG238400, Pavir.8NG220000, Pavir.9NG688900, Pavir.J342300, Pavir.2KG522200, Pavir.J494200, Pavir.3KG207300, Pavir.3KG530100, Pavir.7KG118300, Pavir.2NG608100, Pavir.2NG608800, Pavir.7NG437500,
Pavir.7NG257500, Pavir.5NG192300, Pavir.7NG231400, Pavir.7KG237000, Pavir.5NG400900, Pavir.7KG027200, Pavir.6NG102700, Pavir.9NG229200, Pavir.J103500, Pavir.3NG241500, Pavir.6KG271300, Pavir.2NG353100, Pavir.6NG297000, Pavir.7KG173900, Pavir.6NG301600, Pavir.J002400, Pavir.7KG238400, Pavir.1KG258200, Pavir.1KG421400, Pavir.4NG245700, Pavir.4NG185200, Pavir.J352200, Pavir.5KG503300, Pavir.6KG131900, Pavir.9NG760100,
Pavir.1KG301700, Pavir.5KG096900, Pavir.4KG240200, Pavir.2NG362600, Pavir.6NG288500, Pavir.5NG459000, Pavir.3NG181100, Pavir.9NG738400, Pavir.8NG109000, Pavir.7NG358800, Pavir.2NG611100, Pavir.9KG113000, Pavir.5KG459300, Pavir.2KG511100, Pavir.J075400, Pavir.5KG109300, Pavir.1KG337500, Pavir.9KG587700, Pavir.2KG550000, Pavir.2NG341500, Pavir.5NG290400, Pavir.9KG633600, Pavir.J411700, Pavir.3NG091000, Pavir.9KG100100,
Pavir.3NG049100, Pavir.7NG407800, Pavir.1NG559300, Pavir.1KG119800, Pavir.5KG120900, Pavir.6KG381600, Pavir.5KG655300, Pavir.4KG184800, Pavir.6KG094800, Pavir.1KG363100, Pavir.2NG431800, Pavir.6KG262900, Pavir.9NG604800, Pavir.5NG070600, Pavir.2NG265200, Pavir.9NG549300, Pavir.2KG156800, Pavir.7KG007400, Pavir.9NG362300, Pavir.J135000, Pavir.5KG051000, Pavir.J410400, Pavir.6KG149700, Pavir.5NG580400, Pavir.4NG325400,
Pavir.1KG332400, Pavir.8KG046600, Pavir.7NG047500, Pavir.3NG035700, Pavir.J022500, Pavir.7NG098600, Pavir.3KG434400, Pavir.8NG143200, Pavir.1KG452900, Pavir.2KG538000, Pavir.2NG516800, Pavir.9NG626000, Pavir.2NG393800, Pavir.4NG140900, Pavir.4KG329400, Pavir.6KG331100, Pavir.3NG128500, Pavir.J138000, Pavir.5KG593700, Pavir.9NG152700, Pavir.9NG100100, Pavir.5KG352500, Pavir.3KG461600, Pavir.3KG206200, Pavir.7NG432500,
Pavir.J597200, Pavir.4NG109400, Pavir.4KG219700, Pavir.9KG426200, Pavir.7KG114600, Pavir.9NG516800, Pavir.4NG079200, Pavir.2KG499900, Pavir.2NG634600, Pavir.6KG111800, Pavir.3NG182200, Pavir.8NG200400, Pavir.6NG104500, Pavir.J588500, Pavir.2NG295700, Pavir.9NG008300, Pavir.9NG595900, Pavir.2NG100400, Pavir.J417600, Pavir.5KG569400, Pavir.2NG386600, Pavir.3KG305900, Pavir.2NG267600, Pavir.5NG058400, Pavir.7NG141000,
Pavir.9KG515300, Pavir.5KG164000, Pavir.5KG689700, Pavir.J391700, Pavir.8NG220200, Pavir.5KG081500, Pavir.5KG586300, Pavir.2NG243700, Pavir.9NG092900, Pavir.6KG032100, Pavir.2NG374200, Pavir.8KG342100, Pavir.5KG044300, Pavir.4KG332000, Pavir.1NG012400, Pavir.7KG413100, Pavir.7KG074100, Pavir.2NG118500, Pavir.J430600, Pavir.2NG124400, Pavir.1KG043600, Pavir.5KG481000, Pavir.8KG275100, Pavir.5KG078400, Pavir.7KG210200,
Pavir.9KG020600, Pavir.9KG418600, Pavir.5NG628300, Pavir.9NG460300, Pavir.1NG429500, Pavir.9KG124400, Pavir.9NG532600, Pavir.5NG398300, Pavir.1NG051800, Pavir.4KG210300, Pavir.5NG637700, Pavir.J268500, Pavir.5KG273100, Pavir.1KG543300, Pavir.5KG665800, Pavir.9NG498200, Pavir.6NG118300, Pavir.5KG256100, Pavir.1KG376100, Pavir.5KG007600, Pavir.9NG844500, Pavir.1NG455900, Pavir.9NG599500, Pavir.2KG327200, Pavir.2KG195500,
Pavir.9KG181900, Pavir.9KG225500, Pavir.1NG291000, Pavir.7KG005800, Pavir.7NG097200, Pavir.9NG630000, Pavir.8KG381300, Pavir.7KG194000, Pavir.1KG003500, Pavir.8NG245500, Pavir.6KG256800, Pavir.2NG253700, Pavir.3KG359400, Pavir.7KG114500, Pavir.5KG668500, Pavir.6KG356800, Pavir.1NG348800, Pavir.1KG231100, Pavir.2KG344800, Pavir.9NG170000, Pavir.4NG304500, Pavir.J021500, Pavir.9KG269300, Pavir.3NG082500, Pavir.5KG187500,
Pavir.1KG509000, Pavir.3KG458700, Pavir.9NG466300, Pavir.7KG173800, Pavir.6KG356900, Pavir.8NG309800, Pavir.9NG282000, Pavir.5KG347700, Pavir.9NG321200, Pavir.4NG319500, Pavir.7NG167100, Pavir.9NG243700, Pavir.J716600, Pavir.6NG250700, Pavir.1KG371300, Pavir.5NG501000, Pavir.2KG214700, Pavir.J712500, Pavir.3KG279400, Pavir.2NG444300, Pavir.4KG280400, Pavir.4KG266500, Pavir.9NG139600, Pavir.5NG524200, Pavir.9NG022900,
Pavir.J778200, Pavir.J279600, Pavir.9KG009400, Pavir.8KG237800, Pavir.2NG517700, Pavir.3KG176100, Pavir.1NG295600, Pavir.1KG328400, Pavir.9NG019500, Pavir.2NG325000, Pavir.5KG314200, Pavir.J234900, Pavir.3NG034400, Pavir.9NG301400, Pavir.J391000, Pavir.5NG551800, Pavir.1KG069600, Pavir.J091800, Pavir.7NG234600, Pavir.5KG234500, Pavir.4KG255000, Pavir.7NG308500, Pavir.8KG156800, Pavir.9NG079000, Pavir.5KG403400,
Pavir.4NG184200, Pavir.5NG476000, Pavir.J665900, Pavir.2KG497900, Pavir.9NG200200, Pavir.1KG421100, Pavir.6KG227900, Pavir.9NG368200, Pavir.2KG151600, Pavir.2KG370500, Pavir.8NG349500, Pavir.6KG378700, Pavir.6NG328900, Pavir.7KG257700, Pavir.9NG578200, Pavir.8NG183200, Pavir.7NG429800, Pavir.5NG397600, Pavir.2NG196600, Pavir.6NG234800, Pavir.8KG087600, Pavir.2NG095800, Pavir.9KG470900, Pavir.1KG360300, Pavir.9KG487300,
Pavir.1KG360200, Pavir.5NG110500, Pavir.8NG258900, Pavir.7KG232400, Pavir.5NG350300, Pavir.9NG200300, Pavir.4NG132700, Pavir.1KG464600, Pavir.9NG414000, Pavir.2KG066600, Pavir.4NG079700, Pavir.2KG135000, Pavir.8KG113400, Pavir.1KG163800, Pavir.5KG144500, Pavir.J388200, Pavir.3KG551000, Pavir.3KG073900, Pavir.5NG017300, Pavir.5KG108600, Pavir.2NG483100, Pavir.5NG474900, Pavir.5KG330900, Pavir.3KG411800, Pavir.1KG386100,
Pavir.3KG031300, Pavir.9NG214000, Pavir.1KG115800, Pavir.1NG559200, Pavir.1NG356000, Pavir.9NG074300, Pavir.9NG090100, Pavir.1NG441700, Pavir.2NG304100, Pavir.9NG104500, Pavir.2NG102500, Pavir.9KG117300, Pavir.7KG297900, Pavir.7KG217600, Pavir.J299500, Pavir.4KG305700, Pavir.7NG269200, Pavir.7KG428600, Pavir.2KG209200, Pavir.7KG196900, Pavir.2NG325400, Pavir.7NG391600, Pavir.1NG339600, Pavir.3KG300900, Pavir.J106000,
Pavir.5NG074900, Pavir.J545800, Pavir.6NG331600, Pavir.5KG779300, Pavir.2NG477400, Pavir.5KG621600, Pavir.1NG247700, Pavir.1KG488300, Pavir.4KG377700, Pavir.7KG248800, Pavir.3NG195000, Pavir.5NG081400, Pavir.6NG174500, Pavir.4KG211900, Pavir.9KG005700, Pavir.1NG332000, Pavir.9KG245400, Pavir.5NG415100, Pavir.9KG043400, Pavir.8KG399900, Pavir.3NG049900, Pavir.5KG078500, Pavir.3NG054900, Pavir.5NG309700, Pavir.1KG040000,
Pavir.3KG554600, Pavir.3NG028500, Pavir.7KG380900, Pavir.9NG823300, Pavir.7NG237900, Pavir.4KG001500, Pavir.9NG341900, Pavir.5KG490700, Pavir.9KG588100, Pavir.2KG173700, Pavir.J425500, Pavir.1KG530600, Pavir.J242500, Pavir.5NG023500, Pavir.9NG854900, Pavir.1KG272000, Pavir.9NG638600, Pavir.7KG371700, Pavir.5KG080600, Pavir.9KG199400, Pavir.1KG427000, Pavir.6NG240900, Pavir.J309300, Pavir.4NG258000, Pavir.4NG325500,
Pavir.2NG639100, Pavir.2KG411500, Pavir.1NG203300, Pavir.9NG846400, Pavir.6KG330400, Pavir.9NG620700, Pavir.6NG250900, Pavir.5KG462800, Pavir.6NG223300
